Glycine, serine, alanine, and threonine metabolism in Peptoniphilus senegalensis JC140
Subsystem of AGORA2 Peptoniphilus senegalensis JC140, a genome-scale metabolic model of Peptoniphilus senegalensis JC140, version 2.01. It holds 14 reactions and 12 genes.
Reactions are grouped by the subsystem they have in other AGORA2 strains.

1. (R)-1-Aminopropan-2-ol:NAD+ oxidoreductase
   1-Aminopropan-2-ol + NAD+ -> ammonioacetone + H+ + NADH  (cytoplasm)

2. Aminoacetone:Oxygen Oxidoreductase (Deaminating) (Flavin-Containing), EC 1.4.3.21, 1.4.3.4, 1.4.3.6
   ammonioacetone + H2O + O2 -> Hydrogen peroxide + methylglyoxal + Ammonium  (cytoplasm)
   Rhea 28189; KEGG R02529; MetaNetX MNXR95149

3. aspartate kinase, irreversible
   L-aspartate + ATP -> 4-Phospho-L-aspartate + ADP  (cytoplasm)
   Genes: PTSHG_RS05150

4. aspartate-semialdehyde dehydrogenase, EC 1.2.1.11
   L-Aspartate 4-semialdehyde + NADP+ + phosphate <-> 4-Phospho-L-aspartate + H+ + NADPH  (cytoplasm)
   Genes: PTSHG_RS05155
   MetaNetX MNXR832

5. glycerate dehydrogenase, EC 1.1.1.29
   H+ + 3-hydroxypyruvate + NADH <-> D-glycerate + NAD+  (cytoplasm)
   Genes: PTSHG_RS08050
   MetaNetX MNXR2769

6. Glycerate dehydrogenase (NADP), EC 1.1.1.79, 1.1.1.81
   H+ + 3-hydroxypyruvate + NADPH <-> D-glycerate + NADP+  (cytoplasm)
   Genes: PTSHG_RS08050
   MetaNetX MNXR3016

7. homoserine dehydrogenase (NADH), EC 1.1.1.3
   L-homoserine + NAD+ <-> L-Aspartate 4-semialdehyde + H+ + NADH  (cytoplasm)
   Genes: PTSHG_RS00955 or PTSHG_RS05160
   MetaNetX MNXR3044

8. homoserine dehydrogenase (NADPH), EC 1.1.1.3
   L-homoserine + NADP+ <-> L-Aspartate 4-semialdehyde + H+ + NADPH  (cytoplasm)
   Genes: PTSHG_RS05160 or PTSHG_RS00955
   MetaNetX MNXR3045

9. 3-Phospho-D-glycerateNAD+ 2-oxidoreductase, EC 1.1.1.95
   3-Phospho-D-glycerate + NAD+ <-> 3-phosphonatooxypyruvate(3-) + H+ + NADH  (cytoplasm)
   Genes: PTSHG_RS07710 or PTSHG_RS08390
   MetaNetX MNXR4184

10. Phosphoserine Phosphatase (L-Serine), EC 3.1.3.3
   H2O + O-Phospho-L-serine -> phosphate + L-serine  (cytoplasm)
   Genes: PTSHG_RS08420
   Rhea 21211; KEGG R00582; MetaNetX MNXR103260

11. Glycine Hydroxymethyltransferase, Reversible, EC 2.1.2.1
   L-serine + 5,6,7,8-Tetrahydrofolate <-> Glycine + H2O + 5,10-Methylenetetrahydrofolate  (cytoplasm)
   Rhea 15484; KEGG R00945; MetaNetX MNXR100142

12. Threonine Synthase, EC 4.2.3.1
   H2O + O-phosphonato-L-homoserine(2-) -> phosphate + L-threonine  (cytoplasm)
   Genes: PTSHG_RS05165
   KEGG R01466; MetaNetX MNXR104846

13. Threonine aldolase
   L-threonine -> Acetaldehyde + Glycine  (cytoplasm)
   Genes: PTSHG_RS07060

14. L-Threonine Deaminase, EC 4.3.1.19
   L-threonine -> 2-Oxobutanoate + Ammonium  (cytoplasm)
   Genes: PTSHG_RS06330 or PTSHG_RS04005
   KEGG R00996; MetaNetX MNXR104714